Exopolysaccharide biosynthesis - Gemella haemolysans
KEGG pathway gha00543
Organism: Gemella haemolysans (Prokaryotes > Bacteria > Bacilli > Gemella)
Projected from a reference pathway through KEGG orthologs, so not all of it need apply to this organism.
Only part of this genome's gene assignments is listed here.
Class: Metabolism > Glycan biosynthesis and metabolism

Genes:
* cysE (NCTC10459_00208): Serine acetyltransferase [K00640; EC 2.3.1.30]
